Tryptophan metabolism in unclassified Prevotella (metagenomic species pangenome msp_0997)
Subsystem of Gut microbiome atlas model msp_0997, a genome-scale metabolic model of unclassified Prevotella (metagenomic species pangenome msp_0997). It holds 4 reactions.
The model file names no subsystems; reactions are grouped by the subsystem or pathway that their identifiers have in BiGG, VMH, KEGG or MetaCyc, so a group may be only a fragment of its pathway.

1. N-Formylanthranilate amidohydrolase, EC 3.5.1.9
   H2O + Formylanthranilate ⇌ Formate + H+ + Anthranilate  (cytosol)

2. N-Formyl-L-kynurenine amidohydrolase, EC 3.5.1.9
   H2O + N-Formylkynurenine ⇌ Formate + H+ + L-Kynurenine  (cytosol)

3. Aryl-formylamine amidohydrolase, EC 3.5.1.9
   H2O + 5-Hydroxy-N-formylkynurenine ⇌ Formate + H+ + 5-Hydroxykynurenine  (cytosol)

4. Indole-3-acetamide amidohydrolase, EC 3.5.1.4
   H2O + Indole-3-acetamide → NH3 + Indoleacetate  (cytosol)